MapMan bin: Coenzyme metabolism > coenzyme A biosynthesis > pantothenate biosynthesis > pantoate:beta-alanine ligase
Species: Actinidia chinensis
Database: MapMan bin assignment (PLAZA 5.0)
Identifier: 7.4.1.2
Parent bin: Coenzyme metabolism > coenzyme A biosynthesis > pantothenate biosynthesis

Genes assigned to this bin (1):
- Actinidia37584
